Pentose and glucuronate interconversions in Planobispora rosea ATCC 53733
Subsystem of EMBL GEMs Planobispora rosea ATCC 53733, a genome-scale metabolic model of Planobispora rosea ATCC 53733. It holds 4 reactions and 3 genes.
The model file names no subsystems; reactions are grouped by the subsystem or pathway that their identifiers have in BiGG, VMH, KEGG or MetaCyc, so a group may be only a fragment of its pathway.

- 2 H2O + Alpha-L-Arabinan (3 subunits) → 3 L-Arabinose in the extracellular space. Alpha-N-arabinofuranosidase, encoded by WP_068928732.1.
- H+ [extracellular space] + Ribitol [extracellular space] → H+ [cytosol] + Ribitol [cytosol]. Ribitol transport in via proton symporter, no gene assigned.
- NAD+ + Ribitol ⇌ H+ + NADH + D-Ribulose in the cytosol. Ribitol dehydrogenase (EC 1.1.1.56), encoded by WP_068922889.1.
- ATP + D-Ribulose → ADP + H+ + D-Ribulose 5-phosphate in the cytosol. RBK Dr (EC 2.7.1.16, 2.7.1.47), encoded by WP_068922871.1.